# Cyanoamino acid metabolism - Bradyrhizobium quebecense
KEGG pathway bqb00460
Organism: Bradyrhizobium quebecense (Prokaryotes > Bacteria > Alphaproteobacteria > Bradyrhizobium)
Projected from a reference pathway through KEGG orthologs, so not all of it need apply to this organism.
Class: Metabolism > Metabolism of other amino acids

Reactions
Formamide => Ammonia. Formamide + H2O <=> Formate + Ammonia (R00524, EC 3.5.1.49). Catalysed by formamidase: J4P68_0033750; formamidase: J4P68_0030580.
alpha-Aminopropiononitrile => Alanine. alpha-Aminopropiononitrile + 2 H2O <=> Alanine + Ammonia (R03542, EC 3.5.5.1). Catalysed by nitrilase: J4P68_0002285, J4P68_0014010, J4P68_0039165.
gamma-Amino-gamma-cyanobutanoate => Glutamate. gamma-Amino-gamma-cyanobutanoate + 2 H2O <=> Glutamate + Ammonia (R01887, EC 3.5.5.1). Catalysed by nitrilase: J4P68_0002285, J4P68_0014010, J4P68_0039165.
L-Asparagine => L-Aspartate. L-Asparagine + H2O <=> L-Aspartate + Ammonia (R00485, EC 3.5.1.1). Catalysed by L-asparaginase: J4P68_0014370.
3-Cyano-L-alanine => gamma-Glutamyl-beta-cyanoalanine. 3-Cyano-L-alanine + L-Glutamate <=> gamma-Glutamyl-beta-cyanoalanine + H2O (R03970, EC 2.3.2.2). Catalysed by gamma-glutamyltranspeptidase / glutathione hydrolase: J4P68_0009950, ggt (J4P68_0018995), ggt (J4P68_0020030), ggt (J4P68_0028720), J4P68_0031485, J4P68_0034035, ggt (J4P68_0035645).
3-Aminopropiononitrile => gamma-Glutamyl-beta-aminopropiononitrile. 3-Aminopropiononitrile + L-Glutamate <=> gamma-Glutamyl-beta-aminopropiononitrile + H2O (R03971, EC 2.3.2.2). Catalysed by gamma-glutamyltranspeptidase / glutathione hydrolase: J4P68_0009950, ggt, J4P68_0031485, J4P68_0034035.
Glycine <=> L-Serine. 5,10-Methylenetetrahydrofolate + Glycine + H2O <=> Tetrahydrofolate + L-Serine (R00945, EC 2.1.2.1). Catalysed by glycine hydroxymethyltransferase: J4P68_0001670, J4P68_0010805.
